Selenocysteinyl-tRNA(Sec) biosynthesis in Thermobispora bispora DSM 43833

Class: Aminoacyl-tRNA biosynthesis. Proteins placed by automatic annotation (unreviewed entries).

Sub-pathway: L-seryl-tRNA(Sec) from L-serine and tRNA(Sec)
Step 1 of 1: serine--tRNA ligase (EC 6.1.1.11). Genes: serS (Tbis_0072, D6Y273)
  tRNA(Ser) + L-serine + ATP = L-seryl-tRNA(Ser) + AMP + diphosphate + H(+) [RHEA:12292]
  tRNA(Sec) + L-serine + ATP = L-seryl-tRNA(Sec) + AMP + diphosphate + H(+) [RHEA:42580]
